MapMan bin: Lipid metabolism > fatty acid biosynthesis > plastidial fatty acid synthase (ptFAS) system > hydroxyacyl-ACP dehydratase (ptHD)
Species: Zea mays
Database: MapMan bin assignment (PLAZA 5.0)
Identifier: 5.1.4.3
Parent bin: Lipid metabolism > fatty acid biosynthesis > plastidial fatty acid synthase (ptFAS) system

Genes assigned to this bin (2):
- Zm00001eb170970
- LOC100283232 (beta-hydroxyacyl-ACP dehydratase)
